Organism: Aegilops tauschii
Source: MapMan bin assignment (PLAZA 5.0)

Component cpSRP43 (1):
AET4Gv20772600

Component cpSRP54 (2):
AET4Gv20247400, AET4Gv20247800

MapMan bin: Protein translocation > chloroplast > thylakoid membrane SRP insertion system > SRP43-SRP54 transit complex
Identifier: 23.1.7.3
Parent bin: Protein translocation > chloroplast > thylakoid membrane SRP insertion system
Child terms with annotated genes: Protein translocation > chloroplast > thylakoid membrane SRP insertion system > SRP43-SRP54 transit complex > component cpSRP43 (1); Protein translocation > chloroplast > thylakoid membrane SRP insertion system > SRP43-SRP54 transit complex > component cpSRP54 (2)
